Pathway: Nucleotide excision repair - Poecilia formosa (Amazon molly)
KEGG pathway pfor03420
Organism: Poecilia formosa (Amazon molly) (Eukaryotes > Animals > Fishes > other Teleostei)
Genes are placed on KEGG's reference pathway by orthology. The organism may not use every step.
Class: Genetic Information Processing > Replication and repair

[Genes]
  cdk7 (103142949): cyclin-dependent kinase 7 [K02202; EC 2.7.11.22, 2.7.11.23]
  pole (103142897): DNA polymerase epsilon catalytic subunit A [K02324; EC 2.7.7.7]
  pole2 (103147255): DNA polymerase epsilon subunit 2 [K02325; EC 2.7.7.7]
  pole3 (103153449): DNA polymerase epsilon subunit 3 isoform X2 [K02326; EC 2.7.7.7]
  pold1 (103145419): DNA polymerase delta catalytic subunit [K02327; EC 2.7.7.7]
  103133177: DNA polymerase delta subunit 2 [K02328]
  pold2 (103146630): DNA polymerase delta subunit 2 [K02328]
  polr2a (103137507): DNA-directed RNA polymerase II subunit RPB1 [K03006; EC 2.7.7.6]
  polr2l (107836462): DNA-directed RNA polymerases I, II, and III subunit RPABC5 [K03007]
  polr2j (103131230): DNA-directed RNA polymerase II subunit RPB11 [K03008]
  polr2k (103135173): DNA-directed RNA polymerases I, II, and III subunit RPABC4 [K03009]
  polr2b (103131212): DNA-directed RNA polymerase II subunit RPB2 isoform X1 [K03010; EC 2.7.7.6]
  polr2c (103142435): DNA-directed RNA polymerase II subunit RPB3 [K03011]
  polr2d (103152974): DNA-directed RNA polymerase II subunit RPB4 [K03012]
  polr2eb (103155164): DNA-directed RNA polymerases I, II, and III subunit RPABC1 [K03013]
  polr2f (103143622): DNA-directed RNA polymerases I, II, and III subunit RPABC2 [K03014]
  polr2g (103147505): DNA-directed RNA polymerase II subunit RPB7 [K03015]
  polr2h (103130246): DNA-directed RNA polymerases I, II, and III subunit RPABC3 [K03016]
  polr2i (103154599): DNA-directed RNA polymerase II subunit RPB9 [K03017]
  gtf2h1 (103141320): transcription initiation factor TFIIH subunit 1 [K03141]
  gtf2h2 (103155672): transcription initiation factor TFIIH subunit 2 [K03142]
  gtf2h3 (103135349): transcription initiation factor TFIIH subunit 3 [K03143]
  gtf2h4 (103130703): transcription initiation factor TFIIH subunit 4 [K03144]
  pold3 (103138013): DNA polymerase delta subunit 3 [K03504]
  pold4 (103146647): DNA polymerase delta subunit 4 [K03505]
  pole4 (103138455): DNA polymerase epsilon subunit 4 [K03506; EC 2.7.7.7]
  rbx1 (103153424): E3 ubiquitin-protein ligase RBX1 [K03868; EC 2.3.2.32]
  pcna (103145856): proliferating cell nuclear antigen [K04802]
  ccnh (103145083): cyclin H [K06634]
  103145109: cyclin H [K06634]
  rpa1 (103139620): replication protein A 70 kDa DNA-binding subunit [K07466]
  103139643: replication protein A 70 kDa DNA-binding subunit-like isoform X3 [K07466]
  ddb2 (103141280): DNA damage-binding protein 2 isoform X1 [K10140]
  ercc8 (103135438): DNA excision repair protein ERCC-8 isoform X1 [K10570]
  cul4a (103139389): cullin-4A [K10609]
  cul4b (103150191): cullin-4B [K10609]
  ddb1 (103149697): DNA damage-binding protein 1 [K10610]
  rpa2 (103141564): replication factor A2 [K10739]
  103142380: replication factor A2 [K10739]
  rpa3 (103142408): replication factor A3 [K10740]
  lig1 (103137994): DNA ligase 1 [K10747; EC 6.5.1.1, 6.5.1.6, 6.5.1.7]
  rfc1 (103137920): replication factor C subunit 1 [K10754]
  rfc4 (103131603): replication factor C subunit 2/4 [K10755]
  rfc2 (103153492): replication factor C subunit 2/4 [K10755]
  rfc5 (103134947): replication factor C subunit 3/5 [K10756]
  rfc3 (103139838): replication factor C subunit 3/5 [K10756]
  xpc (103155662): xeroderma pigmentosum group C-complementing protein [K10838]
  rad23b (103142755): UV excision repair protein RAD23 homolog B [K10839]
  rad23aa (103152589): LOW QUALITY PROTEIN: UV excision repair protein RAD23 homolog A [K10839]
  cetn2 (103135632): centrin-2 [K10840]
  ercc6 (103134025): DNA excision repair protein ERCC-6 [K10841]
  mnat1 (103154793): CDK-activating kinase assembly factor MAT1 [K10842]
  ercc3 (103143525): TFIIH basal transcription factor complex helicase XPB subunit [K10843; EC 5.6.2.4]
  103143605: TFIIH basal transcription factor complex helicase XPB subunit-like [K10843; EC 5.6.2.4]
  ercc2 (103138313): TFIIH basal transcription factor complex helicase XPD subunit [K10844; EC 5.6.2.3]
  gtf2h5 (103134721): TFIIH basal transcription factor complex TTD-A subunit [K10845]
  ercc5 (103139373): DNA excision repair protein ERCC-5 [K10846]
  xpa (103148739): DNA-repair protein complementing XP-A cells [K10847]
  ercc4 (103131585): DNA excision repair protein ERCC-4 [K10848; EC 3.1.-.-]
  107834831: DNA excision repair protein ERCC-4 [K10848; EC 3.1.-.-]
  ercc1 (103155485): DNA excision repair protein ERCC-1 [K10849]
  polr2m (107833327): DNA-directed RNA polymerase II subunit GRINL1A [K21987]
  uvssa (103156533): UV-stimulated scaffold protein A [K23720]
